Organism: Sporisorium scitamineum. Proteins placed by automatic annotation (unreviewed entries).

Sub-pathway: N-acetyl-alpha-D-glucosamine 1-phosphate from alpha-D-glucosamine 6-phosphate (route I)
Step 1 of 2: glucosamine-phosphate N-acetyltransferase (EC 2.3.1.4). Genes: SSCI23120.1 (A0A0F7RWP9), SSCI36440.1 (A0A0F7SAG7)
  D-glucosamine 6-phosphate + acetyl-CoA = N-acetyl-D-glucosamine 6-phosphate + CoA + H(+) [RHEA:10292]
Step 2 of 2: phosphoacetylglucosamine mutase (EC 5.4.2.3). Genes: SSCI20220.1 (A0A0F7RSE0)
  N-acetyl-alpha-D-glucosamine 1-phosphate = N-acetyl-D-glucosamine 6-phosphate [RHEA:23804]

Not placed at a step:
Other members. Genes: SSCI03090.1 (A0A0F7S647)

Pathway: UDP-N-acetyl-alpha-D-glucosamine biosynthesis (nucleotide-sugar biosynthesis) in Sporisorium scitamineum.
